# Protein homeostasis > proteolysis > metallopeptidase activities > aminopeptidase activities > M24-class methionyl aminopeptidase (MAP2)

Organism: Tripterygium wilfordii
Source: MapMan bin assignment (PLAZA 5.0)

Genes assigned to this bin (1):
- TWI75G0601

Identifier: 19.4.5.6.2
Parent bin: Protein homeostasis > proteolysis > metallopeptidase activities > aminopeptidase activities
